Organism: Arabidopsis halleri
Source: PlantRegMap
Method: promoter motif matches that lie in conserved elements or pass the FunTFBS conservation filter

Targets with a functional binding site (FunTFBS) (229):
Araha.0138s0020 Araha.0281s0005 Araha.0299s0003 Araha.0303s0016 Araha.0391s0001 Araha.0403s0003 Araha.0499s0002 Araha.0503s0007 Araha.0550s0004 Araha.0568s0003 Araha.0642s0003 Araha.0838s0010 Araha.0838s0011 Araha.0890s0003 Araha.10017s0016 Araha.10136s0003 Araha.10159s0001 Araha.10230s0004 Araha.10230s0005 Araha.10390s0004 Araha.1062s0009 Araha.10736s0011 Araha.10766s0005 Araha.10766s0008 Araha.10789s0003
Araha.10835s0003 Araha.10862s0007 Araha.1089s0012 Araha.10914s0016 Araha.11097s0012 Araha.11242s0003 Araha.11242s0014 Araha.11325s0004 Araha.11325s0015 Araha.11325s0016 Araha.11355s0002 Araha.1138s0011 Araha.1138s0012 Araha.11451s0009 Araha.11551s0012 Araha.1159s0002 Araha.11917s0005 Araha.11917s0008 Araha.12033s0001 Araha.12057s0003 Araha.12133s0007 Araha.12204s0001 Araha.12520s0009 Araha.1252s0020 Araha.12581s0006
Araha.12648s0001 Araha.12661s0009 Araha.12666s0011 Araha.12666s0012 Araha.12666s0022 Araha.12857s0004 Araha.12970s0007 Araha.1329s0002 Araha.13526s0005 Araha.13660s0004 Araha.13660s0005 Araha.13672s0008 Araha.13672s0009 Araha.13692s0022 Araha.1373s0013 Araha.14007s0009 Araha.1421s0002 Araha.1421s0006 Araha.1474s0003 Araha.14758s0006 Araha.1503s0004 Araha.1503s0014 Araha.15162s0004 Araha.1523s0008 Araha.15447s0007
Araha.15705s0007 Araha.1578s0017 Araha.1578s0023 Araha.1578s0024 Araha.15805s0008 Araha.15933s0001 Araha.1610s0003 Araha.16110s0007 Araha.16261s0011 Araha.16377s0001 Araha.16647s0006 Araha.16647s0007 Araha.16775s0001 Araha.17146s0003 Araha.17306s0001 Araha.17306s0003 Araha.17454s0007 Araha.17454s0008 Araha.17616s0002 Araha.1819s0004 Araha.18293s0002 Araha.1835s0003 Araha.1853s0011 Araha.18890s0004 Araha.19157s0014
Araha.19350s0003 Araha.1975s0009 Araha.20309s0001 Araha.2050s0006 Araha.20560s0007 Araha.21147s0002 Araha.21192s0006 Araha.2133s0010 Araha.21372s0001 Araha.2152s0033 Araha.2214s0006 Araha.22264s0001 Araha.22300s0007 Araha.2280s0009 Araha.2363s0005 Araha.2389s0018 Araha.24198s0001 Araha.24621s0002 Araha.2466s0007 Araha.2506s0016 Araha.2506s0017 Araha.25299s0013 Araha.25833s0002 Araha.2605s0003 Araha.2660s0003
Araha.2699s0018 Araha.2734s0004 Araha.27592s0002 Araha.2788s0003 Araha.28036s0002 Araha.28134s0004 Araha.28287s0001 Araha.28944s0004 Araha.28944s0005 Araha.3015s0001 Araha.3093s0019 Araha.31158s0003 Araha.31279s0001 Araha.3205s0025 Araha.32369s0003 Araha.3271s0002 Araha.3284s0028 Araha.33702s0008 Araha.33986s0005 Araha.3417s0001 Araha.3449s0002 Araha.34789s0007 Araha.3495s0003 Araha.35519s0002 Araha.35607s0006
Araha.35607s0007 Araha.36677s0001 Araha.3691s0002 Araha.3696s0016 Araha.37986s0002 Araha.38479s0005 Araha.3931s0005 Araha.3948s0010 Araha.39620s0005 Araha.39620s0008 Araha.3974s0017 Araha.3975s0009 Araha.4194s0007 Araha.4197s0022 Araha.4238s0004 Araha.4309s0017 Araha.4414s0015 Araha.4425s0023 Araha.4425s0032 Araha.44914s0003 Araha.4507s0015 Araha.4512s0002 Araha.4531s0020 Araha.4538s0015 Araha.4744s0008
Araha.47494s0001 Araha.4880s0001 Araha.5052s0039 Araha.5099s0004 Araha.5099s0008 Araha.5204s0004 Araha.5348s0010 Araha.5382s0003 Araha.5597s0005 Araha.5599s0008 Araha.5618s0013 Araha.5686s0003 Araha.5821s0011 Araha.5821s0012 Araha.6032s0006 Araha.60421s0001 Araha.60507s0001 Araha.6152s0005 Araha.6174s0008 Araha.6352s0003 Araha.6365s0013 Araha.6365s0014 Araha.6396s0013 Araha.6538s0006 Araha.6616s0003
Araha.6616s0011 Araha.68467s0004 Araha.6970s0017 Araha.6997s0001 Araha.7015s0003 Araha.7399s0004 Araha.7406s0026 Araha.7423s0006 Araha.7513s0016 Araha.7517s0002 Araha.7528s0001 Araha.7562s0001 Araha.7647s0006 Araha.7720s0002 Araha.7805s0003 Araha.7805s0004 Araha.7904s0009 Araha.7955s0013 Araha.7989s0003 Araha.8306s0001 Araha.8312s0002 Araha.8409s0011 Araha.8526s0001 Araha.9087s0004 Araha.9182s0013
Araha.9570s0014 Araha.9614s0012 Araha.9617s0009 Araha.9917s0003

Targets with a motif in a conserved element (701):
Araha.17083s0003, Araha.14227s0013, Araha.1578s0033, Araha.40216s0002, Araha.4430s0001, Araha.3284s0017, Araha.1329s0004, Araha.13387s0004, Araha.0297s0011, Araha.9617s0002, Araha.1006s0004, Araha.4066s0006, Araha.0391s0010, Araha.18278s0005, Araha.1807s0006, Araha.1643s0001, Araha.11532s0002, Araha.5030s0001, Araha.7406s0003, Araha.1807s0005, Araha.15429s0007, Araha.9836s0002, Araha.20713s0002, Araha.18723s0004, Araha.5787s0003,
Araha.6499s0002, Araha.2084s0008, Araha.6365s0012, Araha.3845s0009, Araha.6761s0010, Araha.14366s0004, Araha.10595s0002, Araha.2258s0019, Araha.21010s0010, Araha.21010s0002, Araha.6515s0002, Araha.2321s0001, Araha.5667s0006, Araha.5052s0008, Araha.7406s0025, Araha.4834s0002, Araha.17825s0004, Araha.18703s0005, Araha.1138s0014, Araha.6095s0002, Araha.2249s0008, Araha.13672s0004, Araha.18842s0004, Araha.4940s0006, Araha.4706s0023,
Araha.9776s0004, Araha.5198s0001, Araha.4425s0029, Araha.4486s0006, Araha.5052s0034, Araha.9576s0001, Araha.6556s0006, Araha.12798s0005, Araha.2459s0003, Araha.12661s0003, Araha.8636s0002, Araha.14182s0005, Araha.0838s0008, Araha.12643s0002, Araha.4409s0001, Araha.8269s0006, Araha.17616s0008, Araha.0971s0007, Araha.9274s0004, Araha.1976s0007, Araha.2459s0008, Araha.2152s0008, Araha.4309s0008, Araha.18448s0003, Araha.1949s0009,
Araha.0138s0013, Araha.12666s0016, Araha.6094s0004, Araha.42136s0003, Araha.18064s0001, Araha.12093s0001, Araha.13335s0002, Araha.16057s0002, Araha.4260s0003, Araha.25874s0010, Araha.7640s0001, Araha.10976s0015, Araha.27914s0001, Araha.11355s0009, Araha.5052s0007, Araha.21235s0003, Araha.12133s0004, Araha.12896s0005, Araha.13521s0005, Araha.0443s0003, Araha.20719s0001, Araha.12684s0002, Araha.51984s0004, Araha.1807s0010, Araha.1138s0026,
Araha.13008s0002, Araha.12240s0002, Araha.10122s0001, Araha.10072s0010, Araha.32369s0004, Araha.10304s0002, Araha.3015s0004, Araha.18894s0010, Araha.7389s0011, Araha.18319s0004, Araha.28413s0004, Araha.20468s0009, Araha.5686s0005, Araha.1615s0010, Araha.11735s0004, Araha.2561s0016, Araha.4629s0029, Araha.13924s0004, Araha.32332s0001, Araha.7513s0019, Araha.4309s0004, Araha.6366s0003, Araha.12632s0020, Araha.0138s0028, Araha.0602s0011,
Araha.9585s0006, Araha.6343s0013, Araha.10973s0011, Araha.0632s0003, Araha.2210s0010, Araha.10772s0006, Araha.5376s0002, Araha.7188s0004, Araha.6774s0002, Araha.19476s0002, Araha.3063s0003, Araha.9450s0003, Araha.0028s0014, Araha.2773s0003, Araha.16035s0001, Araha.13516s0004, Araha.9712s0002, Araha.17470s0007, Araha.1971s0012, Araha.4056s0011, Araha.9375s0008, Araha.33366s0005, Araha.20468s0011, Araha.12544s0004, Araha.3761s0002,
Araha.5259s0003, Araha.3726s0003, Araha.17855s0001, Araha.17972s0001, Araha.6102s0004, Araha.7505s0006, Araha.25896s0006, Araha.7904s0017, Araha.4747s0008, Araha.1084s0020, Araha.17172s0006, Araha.0838s0009, Araha.4262s0012, Araha.9062s0005, Araha.1819s0006, Araha.11828s0012, Araha.25874s0012, Araha.13135s0004, Araha.1845s0001, Araha.9474s0002, Araha.7743s0005, Araha.5636s0006, Araha.6678s0007, Araha.8400s0005, Araha.2549s0010,
Araha.7254s0009, Araha.24337s0009, Araha.1482s0002, Araha.1403s0010, Araha.0358s0007, Araha.10781s0002, Araha.9764s0004, Araha.4056s0012, Araha.35607s0012, Araha.12210s0014, Araha.0550s0054, Araha.0626s0013, Araha.4197s0002, Araha.17461s0006, Araha.20713s0001, Araha.2773s0012, Araha.14819s0004, Araha.5101s0011, Araha.1635s0005, Araha.15695s0010, Araha.17667s0003, Araha.9836s0001, Araha.19845s0004, Araha.3931s0007, Araha.9736s0001,
Araha.9764s0007, Araha.13406s0003, Araha.10872s0002, Araha.6834s0003, Araha.44914s0002, Araha.5748s0001, Araha.0625s0001, Araha.8237s0002, Araha.27115s0002, Araha.2719s0006, Araha.2099s0012, Araha.27928s0002, Araha.13526s0001, Araha.3284s0004, Araha.9950s0006, Araha.3974s0002, Araha.14319s0002, Araha.2592s0004, Araha.57496s0002, Araha.24867s0004, Araha.22882s0002, Araha.17897s0002, Araha.0881s0005, Araha.0049s0003, Araha.3696s0014,
Araha.25214s0003, Araha.35020s0001, Araha.5856s0005, Araha.3212s0009, Araha.8490s0011, Araha.3055s0004, Araha.3205s0021, Araha.40035s0003, Araha.32924s0004, Araha.5953s0001, Araha.14376s0006, Araha.1615s0017, Araha.11754s0003, Araha.10310s0008, Araha.1918s0003, Araha.20468s0010, Araha.1329s0003, Araha.10564s0007, Araha.1853s0006, Araha.5002s0005, Araha.2152s0027, Araha.0665s0004, Araha.3845s0006, Araha.0626s0014, Araha.13696s0009,
Araha.1578s0035, Araha.0330s0003, Araha.5787s0002, Araha.7904s0018, Araha.19609s0008, Araha.9436s0002, Araha.10230s0002, Araha.43914s0003, Araha.19926s0004, Araha.18756s0009, Araha.30213s0006, Araha.14169s0020, Araha.0293s0004, Araha.5777s0005, Araha.19790s0001, Araha.1084s0046, Araha.5909s0001, Araha.22999s0006, Araha.12520s0003, Araha.0138s0003, Araha.6174s0017, Araha.17470s0003, Araha.4249s0001, Araha.11285s0001, Araha.22702s0002,
Araha.3931s0008, Araha.9712s0003, Araha.21010s0011, Araha.10283s0002, Araha.6236s0014, Araha.13695s0001, Araha.18890s0008, Araha.13094s0001, Araha.2722s0016, Araha.5499s0005, Araha.1304s0011, Araha.12857s0001, Araha.22650s0007, Araha.12450s0005, Araha.4260s0006, Araha.10616s0001, Araha.1832s0004, Araha.52989s0002, Araha.9087s0015, Araha.0632s0014, Araha.7208s0003, Araha.38602s0002, Araha.14143s0004, Araha.8755s0009, Araha.1388s0001,
Araha.3451s0006, Araha.13825s0008, Araha.15990s0001, Araha.3975s0015, Araha.5485s0014, Araha.10780s0003, Araha.1084s0047, Araha.1786s0011, Araha.3455s0001, Araha.1696s0001, Araha.2773s0013, Araha.25676s0018, Araha.13135s0003, Araha.4092s0016, Araha.17962s0002, Araha.8755s0010, Araha.27649s0002, Araha.5856s0007, Araha.7904s0014, Araha.3390s0006, Araha.26207s0002, Araha.4765s0005, Araha.5406s0007, Araha.7037s0002, Araha.57891s0003,
Araha.2099s0001, Araha.12075s0004, Araha.13696s0010, Araha.4931s0006, Araha.22229s0004, Araha.8671s0008, Araha.3055s0005, Araha.6678s0008, Araha.15242s0001, Araha.17461s0005, Araha.12210s0013, Araha.43826s0004, Araha.19997s0004, Araha.4538s0008, Araha.6003s0001, Araha.10772s0003, Araha.0846s0002, Araha.13412s0006, Araha.6257s0002, Araha.3916s0007, Araha.3822s0001, Araha.6429s0003, Araha.39079s0006, Araha.1615s0018, Araha.15719s0003,
Araha.3205s0020, Araha.6499s0001, Araha.6740s0008, Araha.1602s0009, Araha.12450s0006, Araha.24682s0002, Araha.20807s0004, Araha.35193s0002, Araha.2452s0001, Araha.12281s0005, Araha.18703s0006, Araha.0620s0012, Araha.9182s0007, Araha.1416s0001, Araha.5715s0017, Araha.6699s0011, Araha.0297s0005, Araha.24682s0003, Araha.1578s0034, Araha.30893s0009, Araha.1647s0001, Araha.5259s0004, Araha.42136s0002, Araha.1389s0001, Araha.1084s0048,
Araha.10310s0004, Araha.1904s0001, Araha.7834s0004, Araha.8409s0007, Araha.3845s0010, Araha.4197s0008, Araha.8819s0003, Araha.42598s0001, Araha.16250s0001, Araha.13692s0020, Araha.10037s0004, Araha.12605s0014, Araha.1272s0007, Araha.36719s0001, Araha.7802s0026, Araha.4249s0012, Araha.1057s0004, Araha.23460s0002, Araha.7363s0002, Araha.1615s0009, Araha.5144s0002, Araha.6040s0005, Araha.1644s0002, Araha.4802s0002, Araha.2546s0001,
Araha.1071s0004, Araha.4280s0001, Araha.0568s0006, Araha.7612s0016, Araha.2044s0001, Araha.1197s0010, Araha.10683s0001, Araha.9074s0001, Araha.1084s0045, Araha.2773s0032, Araha.4352s0004, Araha.16400s0002, Araha.12285s0009, Araha.5052s0031, Araha.1283s0008, Araha.30213s0005, Araha.17969s0003, Araha.29531s0001, Araha.1602s0006, Araha.8824s0001, Araha.0550s0039, Araha.0626s0010, Araha.3685s0008, Araha.24952s0004, Araha.37601s0003,
Araha.0732s0004, Araha.8372s0002, Araha.0447s0008, Araha.16452s0001, Araha.22999s0002, Araha.1602s0010, Araha.2490s0011, Araha.18811s0001, Araha.7955s0014, Araha.2210s0020, Araha.28394s0001, Araha.7389s0010, Araha.0024s0010, Araha.13692s0016, Araha.11201s0007, Araha.4744s0001, Araha.18811s0002, Araha.0881s0006, Araha.12076s0007, Araha.5904s0001, Araha.0796s0001, Araha.0028s0009, Araha.6761s0005, Araha.9852s0006, Araha.17156s0001,
Araha.20560s0002, Araha.1887s0005, Araha.0303s0014, Araha.2214s0013, Araha.3199s0025, Araha.25219s0009, Araha.5929s0004, Araha.11938s0002, Araha.30828s0002, Araha.9776s0005, Araha.12255s0006, Araha.3659s0005, Araha.3696s0015, Araha.6115s0002, Araha.14387s0007, Araha.23435s0004, Araha.6213s0007, Araha.34789s0005, Araha.13949s0006, Araha.7402s0002, Araha.8902s0003, Araha.3780s0003, Araha.3105s0031, Araha.7206s0016, Araha.13692s0019,
Araha.9087s0012, Araha.2287s0005, Araha.3802s0004, Araha.7683s0008, Araha.18996s0001, Araha.8674s0018, Araha.2452s0003, Araha.27544s0003, Araha.0363s0008, Araha.4687s0005, Araha.5348s0004, Araha.2258s0009, Araha.1295s0013, Araha.1911s0001, Araha.1164s0010, Araha.17452s0003, Araha.1412s0011, Araha.19466s0005, Araha.18842s0001, Araha.0765s0009, Araha.5184s0004, Araha.1084s0042, Araha.4706s0029, Araha.13692s0024, Araha.6418s0002,
Araha.6542s0011, Araha.6098s0001, Araha.15695s0006, Araha.8967s0004, Araha.0948s0002, Araha.1590s0001, Araha.13532s0002, Araha.1956s0005, Araha.1744s0005, Araha.4066s0005, Araha.10079s0005, Araha.15719s0002, Araha.44238s0001, Araha.16849s0005, Araha.1615s0016, Araha.7612s0009, Araha.2773s0002, Araha.10369s0003, Araha.0879s0007, Araha.10643s0014, Araha.15555s0002, Araha.12445s0009, Araha.19845s0011, Araha.27235s0005, Araha.2449s0005,
Araha.1854s0004, Araha.14387s0001, Araha.26713s0003, Araha.0550s0049, Araha.0173s0018, Araha.5318s0005, Araha.0299s0011, Araha.10772s0002, Araha.2676s0001, Araha.10817s0001, Araha.12285s0011, Araha.10723s0006, Araha.27592s0003, Araha.3015s0005, Araha.7683s0007, Araha.8400s0003, Araha.27834s0004, Araha.17613s0006, Araha.3287s0008, Araha.2214s0012, Araha.10572s0005, Araha.12988s0009, Araha.10220s0005, Araha.5789s0002, Araha.0971s0021,
Araha.17406s0007, Araha.6366s0004, Araha.3455s0007, Araha.11551s0028, Araha.3134s0013, Araha.2779s0005, Araha.9836s0003, Araha.3105s0030, Araha.11100s0001, Araha.7037s0003, Araha.0632s0024, Araha.2474s0013, Araha.9507s0012, Araha.12821s0001, Araha.2699s0012, Araha.25182s0006, Araha.18229s0003, Araha.4747s0007, Araha.12619s0008, Araha.4229s0019, Araha.1298s0018, Araha.2699s0003, Araha.5644s0010, Araha.3248s0002, Araha.2368s0001,
Araha.6040s0004, Araha.57288s0003, Araha.8490s0010, Araha.1407s0001, Araha.12520s0008, Araha.4449s0003, Araha.2549s0003, Araha.7206s0010, Araha.3112s0006, Araha.31158s0004, Araha.14319s0010, Araha.17825s0001, Araha.2561s0017, Araha.15383s0008, Araha.24506s0008, Araha.9375s0006, Araha.22999s0005, Araha.18939s0005, Araha.9274s0006, Araha.11348s0001, Araha.38658s0003, Araha.5715s0012, Araha.23444s0015, Araha.10294s0014, Araha.2867s0011,
Araha.30893s0007, Araha.25874s0001, Araha.4080s0005, Araha.30680s0007, Araha.0138s0009, Araha.12053s0002, Araha.21152s0001, Araha.38650s0002, Araha.14574s0002, Araha.7406s0010, Araha.16775s0003, Araha.25491s0006, Araha.4802s0007, Araha.52435s0002, Araha.1589s0005, Araha.5498s0026, Araha.5954s0002, Araha.0529s0005, Araha.6929s0003, Araha.2832s0003, Araha.0529s0004, Araha.7513s0017, Araha.9544s0002, Araha.0310s0002, Araha.23208s0012,
Araha.21176s0004, Araha.0602s0008, Araha.12732s0014, Araha.2056s0006, Araha.6837s0001, Araha.18332s0001, Araha.13825s0007, Araha.8526s0007, Araha.12666s0017, Araha.31166s0002, Araha.0971s0006, Araha.4629s0014, Araha.10914s0008, Araha.3974s0012, Araha.17303s0001, Araha.6751s0001, Araha.9536s0006, Araha.9992s0006, Araha.28810s0001, Araha.7037s0009, Araha.6170s0002, Araha.2637s0021, Araha.4860s0007, Araha.4414s0005, Araha.17006s0013,
Araha.21010s0014, Araha.14317s0001, Araha.0947s0001, Araha.5127s0001, Araha.14540s0005, Araha.0602s0018, Araha.14169s0012, Araha.9361s0003, Araha.7551s0008, Araha.27544s0002, Araha.12090s0003, Araha.6538s0003, Araha.4309s0007, Araha.2660s0005, Araha.0049s0004, Araha.6424s0014, Araha.4837s0005, Araha.4765s0008, Araha.48675s0010, Araha.4052s0002, Araha.33615s0005, Araha.12795s0011, Araha.1654s0005, Araha.7999s0001, Araha.2549s0014,
Araha.27834s0002, Araha.0091s0010, Araha.3091s0008, Araha.1084s0004, Araha.14754s0004, Araha.7206s0011, Araha.5150s0008, Araha.21679s0002, Araha.5052s0018, Araha.1503s0009, Araha.2190s0008, Araha.2152s0013, Araha.11735s0005, Araha.21275s0003, Araha.4425s0007, Araha.42531s0005, Araha.18863s0006, Araha.5150s0007, Araha.15447s0003, Araha.6196s0008, Araha.0602s0012, Araha.7624s0002, Araha.27301s0001, Araha.37601s0002, Araha.0846s0001,
Araha.2389s0026

Regulon: Araha.0572s0004 targets
